Thiamine diphosphate biosynthesis in Actinomadura physcomitrii

Class: Cofactor biosynthesis. Proteins placed by automatic annotation (unreviewed entries).

Sub-pathway: 4-amino-2-methyl-5-diphosphomethylpyrimidine from 5-amino-1-(5-phospho-D-ribosyl)imidazole
Step 2 of 3: hydroxymethylpyrimidine kinase (EC 2.7.1.49); phosphooxymethylpyrimidine kinase (EC 2.7.4.7). Genes: thiD (F8568_003290, A0A6I4M9P4)
  4-amino-5-hydroxymethyl-2-methylpyrimidine + ATP = 4-amino-2-methyl-5-(phosphooxymethyl)pyrimidine + ADP + H(+) [RHEA:23096]
  4-amino-2-methyl-5-(phosphooxymethyl)pyrimidine + ATP = 4-amino-2-methyl-5-(diphosphooxymethyl)pyrimidine + ADP [RHEA:19893]

Sub-pathway: thiamine phosphate from 4-amino-2-methyl-5-diphosphomethylpyrimidine and 4-methyl-5-(2-phosphoethyl)-thiazole
Step 1 of 1: thiamine phosphate synthase (EC 2.5.1.3). Genes: thiE (F8568_012865, A0A6I4M585)
  4-methyl-5-(2-phosphooxyethyl)-thiazole + 4-amino-2-methyl-5-(diphosphooxymethyl)pyrimidine + H(+) = thiamine phosphate + diphosphate [RHEA:22328]
  2-[(2R,5Z)-2-carboxy-4-methylthiazol-5(2H)-ylidene]ethyl phosphate + 4-amino-2-methyl-5-(diphosphooxymethyl)pyrimidine + 2 H(+) = thiamine phosphate + CO2 + diphosphate [RHEA:47844]
  2-(2-carboxy-4-methylthiazol-5-yl)ethyl phosphate + 4-amino-2-methyl-5-(diphosphooxymethyl)pyrimidine + 2 H(+) = thiamine phosphate + CO2 + diphosphate [RHEA:47848]

Sub-pathway: thiamine diphosphate from thiamine phosphate
Step 1 of 1: thiamine-phosphate kinase (EC 2.7.4.16). Genes: thiL (F8568_003280, A0A6I4M5J6)
  thiamine phosphate + ATP = thiamine diphosphate + ADP [RHEA:15913]

Not placed at a step:
Member: glycine oxidase (EC 1.4.3.19). Genes: thiO (F8568_012850, A0A6I4MA37)
  glycine + O2 + H2O = glyoxylate + H2O2 + NH4(+) [RHEA:11532]
Member: tRNA uracil 4-sulfurtransferase (EC 2.8.1.4). Genes: thiI (F8568_012780, A0A6I4MBS9)
  [ThiI sulfur-carrier protein]-S-sulfanyl-L-cysteine + a uridine in tRNA + 2 reduced [2Fe-2S]-[ferredoxin] + ATP + H(+) = [ThiI sulfur-carrier protein]-L-cysteine + a 4-thiouridine in tRNA + 2 oxidized [2Fe-2S]-[ferredoxin] + AMP + diphosphate [RHEA:24176]
  [ThiS sulfur-carrier protein]-C-terminal Gly-Gly-AMP + S-sulfanyl-L-cysteinyl-[cysteine desulfurase] + AH2 = [ThiS sulfur-carrier protein]-C-terminal-Gly-aminoethanethioate + L-cysteinyl-[cysteine desulfurase] + A + AMP + 2 H(+) [RHEA:43340]
Member: phosphomethylpyrimidine synthase (EC 4.1.99.17). Genes: thiC (F8568_035990, A0A6I4MSG1)
  5-amino-1-(5-phospho-beta-D-ribosyl)imidazole + S-adenosyl-L-methionine = 4-amino-2-methyl-5-(phosphooxymethyl)pyrimidine + CO + 5'-deoxyadenosine + formate + L-methionine + 3 H(+) [RHEA:24840]
Member: thiazole synthase (EC 2.8.1.10). Genes: thiG (F8568_012840, A0A6I4M653)
  [ThiS sulfur-carrier protein]-C-terminal-Gly-aminoethanethioate + 2-iminoacetate + 1-deoxy-D-xylulose 5-phosphate = [ThiS sulfur-carrier protein]-C-terminal Gly-Gly + 2-[(2R,5Z)-2-carboxy-4-methylthiazol-5(2H)-ylidene]ethyl phosphate + 2 H2O + H(+) [RHEA:26297]
